Smith-Lemli-Opitz Syndrome pathway
Mus musculus, Rat Genome Database Pathway Ontology annotations

An autosomal recessive disorder due to altered cholesterol metabolism.

Identifier: PW:0001650
Synonyms: Rutledge lethal multiple congenital anomaly syndrome pathway; Smith-Opitz-Inborn syndrome pathway
Parent terms: is a inborn error of lipid metabolism pathway; is a inborn error of steroid metabolism pathway
Evidence codes: ISO sequence orthology

Genes annotated directly: ISO from SMPDB (22):
- Acat2 (acetyl-Coenzyme A acetyltransferase 2)
- Cyp51 (cytochrome P450, family 51)
- Dhcr24 (24-dehydrocholesterol reductase)
- Ebp (EBP cholestenol delta-isomerase)
- Fdft1 (farnesyl diphosphate farnesyl transferase 1)
- Fdps (farnesyl diphosphate synthetase)
- Ggps1 (geranylgeranyl diphosphate synthase 1)
- Hmgcr (3-hydroxy-3-methylglutaryl-Coenzyme A reductase)
- Hmgcs1 (3-hydroxy-3-methylglutaryl-Coenzyme A synthase 1)
- Hsd17b7 (hydroxysteroid (17-beta) dehydrogenase 7)
- Idi1 (isopentenyl-diphosphate delta isomerase)
- Lipa (lipase A, lysosomal acid type)
- Lss (lanosterol synthase)
- Msmo1 (methylsterol monoxygenase 1)
- Mvd (mevalonate (diphospho) decarboxylase)
- Mvk (mevalonate kinase)
- Nsdhl (NAD(P) dependent steroid dehydrogenase-like)
- Pmvk (phosphomevalonate kinase)
- Sc5d (sterol-C5-desaturase)
- Soat1 (sterol O-acyltransferase 1)
- Sqle (squalene epoxidase)
- Tm7sf2 (transmembrane 7 superfamily member 2)
